Organism: Halothiobacillus diazotrophicus. Proteins placed by automatic annotation (unreviewed entries).

Sub-pathway: D-glyceraldehyde 3-phosphate and glycerone phosphate from D-glucose
Step 2 of 4: glucose-6-phosphate isomerase (EC 5.3.1.9). Genes: pgi (A9404_01275, A0A191ZE89)
  alpha-D-glucose 6-phosphate = beta-D-fructose 6-phosphate [RHEA:11816]
Step 3 of 4: diphosphate--fructose-6-phosphate 1-phosphotransferase (EC 2.7.1.90). Genes: pfp (A9404_07330, A0A191ZH77)
  beta-D-fructose 6-phosphate + diphosphate = beta-D-fructose 1,6-bisphosphate + phosphate + H(+) [RHEA:13613]
Step 4 of 4: fructose-bisphosphate aldolase (EC 4.1.2.13). Genes: A9404_07160 (A0A191ZH62)
  beta-D-fructose 1,6-bisphosphate = D-glyceraldehyde 3-phosphate + dihydroxyacetone phosphate [RHEA:14729]

Sub-pathway: D-glyceraldehyde 3-phosphate from glycerone phosphate
Step 1 of 1: triose-phosphate isomerase (EC 5.3.1.1). Genes: tpiA (A9404_07065, A0A191ZH15)
  D-glyceraldehyde 3-phosphate = dihydroxyacetone phosphate [RHEA:18585]

Sub-pathway: pyruvate from D-glyceraldehyde 3-phosphate
Step 2 of 5: phosphoglycerate kinase (EC 2.7.2.3). Genes: pgk (A9404_07170, A0A191ZH34)
  (2R)-3-phosphoglycerate + ATP = (2R)-3-phospho-glyceroyl phosphate + ADP [RHEA:14801]
Step 3 of 5: phosphoglycerate mutase (2,3-diphosphoglycerate-dependent) (EC 5.4.2.11); phosphoglycerate mutase (2,3-diphosphoglycerate-independent) (EC 5.4.2.12). Genes: gpmI (A9404_07680, A0A191ZHB8)
  (2R)-2-phosphoglycerate = (2R)-3-phosphoglycerate [RHEA:15901]
Step 4 of 5: phosphopyruvate hydratase (EC 4.2.1.11). Genes: eno (A9404_00675, A0A191ZDZ1)
  (2R)-2-phosphoglycerate = phosphoenolpyruvate + H2O [RHEA:10164]
Step 5 of 5: pyruvate kinase (EC 2.7.1.40). Genes: A9404_07165 (A0A191ZH64)
  pyruvate + ATP = phosphoenolpyruvate + ADP + H(+) [RHEA:18157]

Not placed at a step:
Other members. Genes: A9404_05270 (A0A191ZG68)

Pathway: glycolysis (carbohydrate degradation) in Halothiobacillus diazotrophicus.
